Clusters of the STRING functional association network
Organism: Aegilops tauschii

Mixed, incl. Conserved mid region of cactin, and Primary miRNA binding: A0A453CNM3 (Uncharacterized protein); A0A453M415 (Uncharacterized protein); A0A453P6Z0 (U6 snRNA phosphodiesterase); A0A453P8I6 (WD_REPEATS_REGION domain-containing protein); A0A453RGM6 (SURP motif domain-containing protein); A0A453S651 (Uncharacterized protein)
Mixed, incl. UDP-sugar pyrophosphorylase, and Type II CAAX prenyl endopeptidase Rce1-like: A0A452ZBV0 (Uncharacterized protein); A0A453AAY8 (Uncharacterized protein); A0A453GN28 (Uncharacterized protein); A0A453HPH9 (Uncharacterized protein); A0A453NA65 (Uncharacterized protein); A0A453TES3 (Uncharacterized protein)
GDSL lipase/esterase-like, plant: A0A452Y736 (Bidirectional sugar transporter SWEET); A0A452Z5C7 (Lipase_GDSL domain-containing protein); A0A452ZGS8 (Lipase_GDSL domain-containing protein); A0A452ZGX2 (Lipase_GDSL domain-containing protein); A0A452ZUB4 (Lipase_GDSL domain-containing protein); A0A453BU66 (Lipase_GDSL domain-containing protein); A0A453CG86 (Uncharacterized protein); A0A453D197 (Lipase_GDSL domain-containing protein); A0A453DV30 (Lipase_GDSL domain-containing protein); A0A453DW67 (Lipase_GDSL domain-containing protein); A0A453EEB1 (Lipase_GDSL domain-containing protein); A0A453F1N7 (Lipase_GDSL domain-containing protein); A0A453F4W7 (Lipase_GDSL domain-containing protein); A0A453F4Z3 (Lipase_GDSL domain-containing protein); A0A453FEM1 (Lipase_GDSL domain-containing protein); A0A453FGT5 (Lipase_GDSL domain-containing protein); A0A453GWV1 (Lipase_GDSL domain-containing protein); A0A453H319 (Lipase_GDSL domain-containing protein); A0A453J522 (Lipase_GDSL domain-containing protein); A0A453K1V8 (Lipase_GDSL domain-containing protein); A0A453KH32 (Lipase_GDSL domain-containing protein); A0A453KH40 (Lipase_GDSL domain-containing protein); A0A453KU25 (Lipase_GDSL domain-containing protein); A0A453MNG8 (Lipase_GDSL domain-containing protein); A0A453MSR8 (Lipase_GDSL domain-containing protein); A0A453N1Z0 (Lipase_GDSL domain-containing protein); A0A453N8B8 (Lipase_GDSL domain-containing protein); A0A453NF05 (Lipase_GDSL domain-containing protein); A0A453NNU5 (Lipase_GDSL domain-containing protein); A0A453P909 (Lipase_GDSL domain-containing protein); A0A453PE16 (Lipase_GDSL domain-containing protein); A0A453PL34 (Lipase_GDSL domain-containing protein); A0A453PL53 (Uncharacterized protein); A0A453QIX4 (Lipase_GDSL domain-containing protein); A0A453QNQ2 (Lipase_GDSL domain-containing protein); A0A453QQB8 (Lipase_GDSL domain-containing protein); A0A453QR64 (Lipase_GDSL domain-containing protein); A0A453QR69 (Lipase_GDSL domain-containing protein); A0A453S697 (Lipase_GDSL domain-containing protein); A0A453SA28 (Lipase_GDSL domain-containing protein); A0A453SAJ0 (Lipase_GDSL domain-containing protein); A0A453SXV7 (Lipase_GDSL domain-containing protein); A0A453T3N1 (Lipase_GDSL domain-containing protein); A0A453TAC4 (Lipase_GDSL domain-containing protein)
GDSL lipase/esterase-like, plant: A0A452Y736 (Bidirectional sugar transporter SWEET); A0A452ZGS8 (Lipase_GDSL domain-containing protein); A0A452ZGX2 (Lipase_GDSL domain-containing protein); A0A452ZUB4 (Lipase_GDSL domain-containing protein); A0A453D197 (Lipase_GDSL domain-containing protein); A0A453DV30 (Lipase_GDSL domain-containing protein); A0A453DW67 (Lipase_GDSL domain-containing protein); A0A453EEB1 (Lipase_GDSL domain-containing protein); A0A453F4W7 (Lipase_GDSL domain-containing protein); A0A453F4Z3 (Lipase_GDSL domain-containing protein); A0A453FEM1 (Lipase_GDSL domain-containing protein); A0A453FGT5 (Lipase_GDSL domain-containing protein); A0A453H319 (Lipase_GDSL domain-containing protein); A0A453J522 (Lipase_GDSL domain-containing protein); A0A453K1V8 (Lipase_GDSL domain-containing protein); A0A453KU25 (Lipase_GDSL domain-containing protein); A0A453MNG8 (Lipase_GDSL domain-containing protein); A0A453N8B8 (Lipase_GDSL domain-containing protein); A0A453NF05 (Lipase_GDSL domain-containing protein); A0A453NNU5 (Lipase_GDSL domain-containing protein); A0A453P909 (Lipase_GDSL domain-containing protein); A0A453PE16 (Lipase_GDSL domain-containing protein); A0A453PL34 (Lipase_GDSL domain-containing protein); A0A453PL53 (Uncharacterized protein); A0A453QNQ2 (Lipase_GDSL domain-containing protein); A0A453QQB8 (Lipase_GDSL domain-containing protein); A0A453QR64 (Lipase_GDSL domain-containing protein); A0A453QR69 (Lipase_GDSL domain-containing protein); A0A453S697 (Lipase_GDSL domain-containing protein); A0A453SA28 (Lipase_GDSL domain-containing protein); A0A453SAJ0 (Lipase_GDSL domain-containing protein); A0A453SXV7 (Lipase_GDSL domain-containing protein); A0A453T3N1 (Lipase_GDSL domain-containing protein); A0A453TAC4 (Lipase_GDSL domain-containing protein)
GDSL lipase/esterase-like, plant: A0A452Y736 (Bidirectional sugar transporter SWEET); A0A452ZGX2 (Lipase_GDSL domain-containing protein); A0A452ZUB4 (Lipase_GDSL domain-containing protein); A0A453D197 (Lipase_GDSL domain-containing protein); A0A453DV30 (Lipase_GDSL domain-containing protein); A0A453DW67 (Lipase_GDSL domain-containing protein); A0A453F4W7 (Lipase_GDSL domain-containing protein); A0A453F4Z3 (Lipase_GDSL domain-containing protein); A0A453J522 (Lipase_GDSL domain-containing protein); A0A453K1V8 (Lipase_GDSL domain-containing protein); A0A453MNG8 (Lipase_GDSL domain-containing protein); A0A453N8B8 (Lipase_GDSL domain-containing protein); A0A453NF05 (Lipase_GDSL domain-containing protein); A0A453NNU5 (Lipase_GDSL domain-containing protein); A0A453PE16 (Lipase_GDSL domain-containing protein); A0A453PL34 (Lipase_GDSL domain-containing protein); A0A453PL53 (Uncharacterized protein); A0A453QQB8 (Lipase_GDSL domain-containing protein); A0A453QR64 (Lipase_GDSL domain-containing protein); A0A453QR69 (Lipase_GDSL domain-containing protein); A0A453SA28 (Lipase_GDSL domain-containing protein); A0A453SAJ0 (Lipase_GDSL domain-containing protein); A0A453SXV7 (Lipase_GDSL domain-containing protein); A0A453TAC4 (Lipase_GDSL domain-containing protein)
GDSL lipase/esterase-like, plant: A0A452Y736 (Bidirectional sugar transporter SWEET); A0A452ZGX2 (Lipase_GDSL domain-containing protein); A0A453D197 (Lipase_GDSL domain-containing protein); A0A453DV30 (Lipase_GDSL domain-containing protein); A0A453DW67 (Lipase_GDSL domain-containing protein); A0A453F4W7 (Lipase_GDSL domain-containing protein); A0A453F4Z3 (Lipase_GDSL domain-containing protein); A0A453J522 (Lipase_GDSL domain-containing protein); A0A453K1V8 (Lipase_GDSL domain-containing protein); A0A453MNG8 (Lipase_GDSL domain-containing protein); A0A453N8B8 (Lipase_GDSL domain-containing protein); A0A453NF05 (Lipase_GDSL domain-containing protein); A0A453PE16 (Lipase_GDSL domain-containing protein); A0A453PL53 (Uncharacterized protein); A0A453QQB8 (Lipase_GDSL domain-containing protein); A0A453QR69 (Lipase_GDSL domain-containing protein); A0A453SAJ0 (Lipase_GDSL domain-containing protein); A0A453TAC4 (Lipase_GDSL domain-containing protein)
Lipase, GDSL, active site, and GDSL lipase/esterase-like, plant: A0A452Y736 (Bidirectional sugar transporter SWEET); A0A453DV30 (Lipase_GDSL domain-containing protein); A0A453F4Z3 (Lipase_GDSL domain-containing protein); A0A453N8B8 (Lipase_GDSL domain-containing protein); A0A453NF05 (Lipase_GDSL domain-containing protein); A0A453QQB8 (Lipase_GDSL domain-containing protein); A0A453TAC4 (Lipase_GDSL domain-containing protein)
GDSL lipase/esterase-like, plant: A0A453D197 (Lipase_GDSL domain-containing protein); A0A453F4W7 (Lipase_GDSL domain-containing protein); A0A453J522 (Lipase_GDSL domain-containing protein); A0A453PE16 (Lipase_GDSL domain-containing protein); A0A453PL53 (Uncharacterized protein); A0A453QR69 (Lipase_GDSL domain-containing protein); A0A453SAJ0 (Lipase_GDSL domain-containing protein)
Lipase, GDSL, active site, and GDSL lipase/esterase-like, plant: A0A452ZGS8 (Lipase_GDSL domain-containing protein); A0A453FGT5 (Lipase_GDSL domain-containing protein); A0A453KU25 (Lipase_GDSL domain-containing protein); A0A453P909 (Lipase_GDSL domain-containing protein); A0A453QNQ2 (Lipase_GDSL domain-containing protein); A0A453T3N1 (Lipase_GDSL domain-containing protein)
Lipase, GDSL, active site, and GDSL lipase/esterase-like, plant: A0A453BU66 (Lipase_GDSL domain-containing protein); A0A453CG86 (Uncharacterized protein); A0A453GWV1 (Lipase_GDSL domain-containing protein); A0A453MSR8 (Lipase_GDSL domain-containing protein); A0A453N1Z0 (Lipase_GDSL domain-containing protein); A0A453QIX4 (Lipase_GDSL domain-containing protein)
GDSL lipase/esterase-like, plant, and Glycosyl hydrolase family 100: A0A452XZ20 (Lipase_GDSL domain-containing protein); A0A452Y323 (Lipase_GDSL domain-containing protein); A0A452Y6S4 (Lipase_GDSL domain-containing protein); A0A452ZKC0 (Lipase_GDSL domain-containing protein); A0A453A9W2 (Lipase_GDSL domain-containing protein); A0A453BXL2 (Uncharacterized protein); A0A453CR59 (Uncharacterized protein); A0A453EC59 (Lipase_GDSL domain-containing protein); A0A453EEA7 (Lipase_GDSL domain-containing protein); A0A453EEA8 (Lipase_GDSL domain-containing protein); A0A453EGF8 (Lipase_GDSL domain-containing protein); A0A453EGH8 (Uncharacterized protein); A0A453EUZ9 (Uncharacterized protein); A0A453FAH8 (Lipase_GDSL domain-containing protein); A0A453HHV9 (Uncharacterized protein); A0A453I7H7 (Uncharacterized protein); A0A453JKQ3 (Lipase_GDSL domain-containing protein); A0A453JXM9 (Lipase_GDSL domain-containing protein); A0A453KHR4 (Uncharacterized protein); A0A453KU57 (Lipase_GDSL domain-containing protein); A0A453LUD6 (DUF3598 domain-containing protein); A0A453LVU8 (Lipase_GDSL domain-containing protein); A0A453LZP7 (Lipase_GDSL domain-containing protein); A0A453MH08 (Uncharacterized protein); A0A453MJM9 (Uncharacterized protein); A0A453MKC1 (Lipase_GDSL domain-containing protein); A0A453MKG0 (Lipase_GDSL domain-containing protein); A0A453N3I6 (Uncharacterized protein); A0A453NY00 (Uncharacterized protein); A0A453P938 (Lipase_GDSL domain-containing protein); A0A453PE20 (Lipase_GDSL domain-containing protein); A0A453QJR7 (Lipase_GDSL domain-containing protein); A0A453QQY7 (Lipase_GDSL domain-containing protein); A0A453QRK6 (Lipase_GDSL domain-containing protein); A0A453S675 (Lipase_GDSL domain-containing protein); A0A453T3V4 (Lipase_GDSL domain-containing protein); A0A453TAC1 (Lipase_GDSL domain-containing protein); A0A453TAE2 (Lipase_GDSL domain-containing protein)
Glycosyl hydrolase family 100, and GDSL lipase/esterase-like, plant: A0A452XZ20 (Lipase_GDSL domain-containing protein); A0A452Y323 (Lipase_GDSL domain-containing protein); A0A453A9W2 (Lipase_GDSL domain-containing protein); A0A453BXL2 (Uncharacterized protein); A0A453CR59 (Uncharacterized protein); A0A453EC59 (Lipase_GDSL domain-containing protein); A0A453EEA8 (Lipase_GDSL domain-containing protein); A0A453EGF8 (Lipase_GDSL domain-containing protein); A0A453EGH8 (Uncharacterized protein); A0A453EUZ9 (Uncharacterized protein); A0A453HHV9 (Uncharacterized protein); A0A453I7H7 (Uncharacterized protein); A0A453JKQ3 (Lipase_GDSL domain-containing protein); A0A453JXM9 (Lipase_GDSL domain-containing protein); A0A453KHR4 (Uncharacterized protein); A0A453KU57 (Lipase_GDSL domain-containing protein); A0A453LUD6 (DUF3598 domain-containing protein); A0A453LVU8 (Lipase_GDSL domain-containing protein); A0A453LZP7 (Lipase_GDSL domain-containing protein); A0A453MKC1 (Lipase_GDSL domain-containing protein); A0A453MKG0 (Lipase_GDSL domain-containing protein); A0A453N3I6 (Uncharacterized protein); A0A453NY00 (Uncharacterized protein); A0A453PE20 (Lipase_GDSL domain-containing protein); A0A453QJR7 (Lipase_GDSL domain-containing protein); A0A453QQY7 (Lipase_GDSL domain-containing protein); A0A453T3V4 (Lipase_GDSL domain-containing protein); A0A453TAE2 (Lipase_GDSL domain-containing protein)
Mixed, incl. Glycosyl hydrolase family 100, and Adenylate cyclase-activating G protein-coupled receptor signaling pathway: A0A452Y323 (Lipase_GDSL domain-containing protein); A0A453A9W2 (Lipase_GDSL domain-containing protein); A0A453BXL2 (Uncharacterized protein); A0A453CR59 (Uncharacterized protein); A0A453EC59 (Lipase_GDSL domain-containing protein); A0A453EEA8 (Lipase_GDSL domain-containing protein); A0A453EGH8 (Uncharacterized protein); A0A453EUZ9 (Uncharacterized protein); A0A453I7H7 (Uncharacterized protein); A0A453JKQ3 (Lipase_GDSL domain-containing protein); A0A453JXM9 (Lipase_GDSL domain-containing protein); A0A453KHR4 (Uncharacterized protein); A0A453KU57 (Lipase_GDSL domain-containing protein); A0A453LUD6 (DUF3598 domain-containing protein); A0A453LVU8 (Lipase_GDSL domain-containing protein); A0A453MKC1 (Lipase_GDSL domain-containing protein); A0A453MKG0 (Lipase_GDSL domain-containing protein); A0A453N3I6 (Uncharacterized protein); A0A453NY00 (Uncharacterized protein); A0A453PE20 (Lipase_GDSL domain-containing protein); A0A453QQY7 (Lipase_GDSL domain-containing protein); A0A453T3V4 (Lipase_GDSL domain-containing protein)
Alkaline and neutral invertase, and GDSL-like Lipase/Acylhydrolase: A0A452Y323 (Lipase_GDSL domain-containing protein); A0A453A9W2 (Lipase_GDSL domain-containing protein); A0A453BXL2 (Uncharacterized protein); A0A453I7H7 (Uncharacterized protein); A0A453JKQ3 (Lipase_GDSL domain-containing protein); A0A453JXM9 (Lipase_GDSL domain-containing protein); A0A453KHR4 (Uncharacterized protein); A0A453KU57 (Lipase_GDSL domain-containing protein); A0A453LUD6 (DUF3598 domain-containing protein); A0A453LVU8 (Lipase_GDSL domain-containing protein); A0A453MKC1 (Lipase_GDSL domain-containing protein); A0A453MKG0 (Lipase_GDSL domain-containing protein); A0A453NY00 (Uncharacterized protein); A0A453PE20 (Lipase_GDSL domain-containing protein); A0A453QQY7 (Lipase_GDSL domain-containing protein); A0A453T3V4 (Lipase_GDSL domain-containing protein)
Mixed, incl. Regulation of cytokinetic process, and Alkaline and neutral invertase: A0A452Y323 (Lipase_GDSL domain-containing protein); A0A453A9W2 (Lipase_GDSL domain-containing protein); A0A453JKQ3 (Lipase_GDSL domain-containing protein); A0A453KHR4 (Uncharacterized protein); A0A453LUD6 (DUF3598 domain-containing protein); A0A453NY00 (Uncharacterized protein); A0A453T3V4 (Lipase_GDSL domain-containing protein)
Alkaline and neutral invertase, and GDSL-like Lipase/Acylhydrolase: A0A453BXL2 (Uncharacterized protein); A0A453LVU8 (Lipase_GDSL domain-containing protein); A0A453MKC1 (Lipase_GDSL domain-containing protein); A0A453MKG0 (Lipase_GDSL domain-containing protein); A0A453PE20 (Lipase_GDSL domain-containing protein); A0A453QQY7 (Lipase_GDSL domain-containing protein)
Adenylate cyclase-activating G protein-coupled receptor signaling pathway, and Glycosyl hydrolase family 100: A0A453CR59 (Uncharacterized protein); A0A453EC59 (Lipase_GDSL domain-containing protein); A0A453EGH8 (Uncharacterized protein); A0A453EUZ9 (Uncharacterized protein); A0A453N3I6 (Uncharacterized protein)
Coenzyme A biosynthetic process: A0A453DP40 (Uncharacterized protein); A0A453EKV4 (Uncharacterized protein); A0A453JRM8 (PRK domain-containing protein); A0A453LF38 (Pantothenate kinase 2); A0A453N786 (CTP_transf_like domain-containing protein); A0A453NWA5 (Uncharacterized protein); A0A453QEH6 (dUTPase domain-containing protein); A0A453R220 (Flavoprotein domain-containing protein); A0A453R2V1 (Uncharacterized protein); A0A453T733 (Uncharacterized protein)
Alkaline and neutral invertase, and GDSL lipase/esterase-like, plant: A0A452XZ20 (Lipase_GDSL domain-containing protein); A0A453EGF8 (Lipase_GDSL domain-containing protein); A0A453HHV9 (Uncharacterized protein); A0A453LZP7 (Lipase_GDSL domain-containing protein); A0A453QJR7 (Lipase_GDSL domain-containing protein); A0A453TAE2 (Lipase_GDSL domain-containing protein)
Acetylesterase activity, and GDSL lipase/esterase-like, plant: A0A452ZKC0 (Lipase_GDSL domain-containing protein); A0A453EEA7 (Lipase_GDSL domain-containing protein); A0A453FAH8 (Lipase_GDSL domain-containing protein); A0A453MH08 (Uncharacterized protein); A0A453P938 (Lipase_GDSL domain-containing protein); A0A453QRK6 (Lipase_GDSL domain-containing protein); A0A453S675 (Lipase_GDSL domain-containing protein); A0A453TAC1 (Lipase_GDSL domain-containing protein)
Coenzyme A biosynthetic process: A0A453LF38 (Pantothenate kinase 2); A0A453N786 (CTP_transf_like domain-containing protein); A0A453NWA5 (Uncharacterized protein); A0A453R220 (Flavoprotein domain-containing protein); A0A453R2V1 (Uncharacterized protein)
Mixed, incl. Photorespiration, and RuBisCO large subunit, N-terminal domain superfamily: A0A453AGD5 (Ribulose bisphosphate carboxylase small chain); A0A453MX63 (Lipase_GDSL domain-containing protein); A0A453PHP8 (Lipase_GDSL domain-containing protein); A0A453Q000 (Protein kinase domain-containing protein); A0A453RAR2 (Lipase_GDSL domain-containing protein); A0A453RLI9 (RuBisCO_large_N domain-containing protein)
Phosphate bond hydrolysis by NTPDase proteins: A0A452ZAN9 (Uncharacterized protein); A0A453AN82 (Uncharacterized protein); A0A453DT26 (Uncharacterized protein); A0A453I686 (Uncharacterized protein); A0A453J2Y0 (Uncharacterized protein); A0A453J906 (Uncharacterized protein); A0A453JC66 (Uncharacterized protein); A0A453L754 (X8 domain-containing protein); A0A453LU15 (X8 domain-containing protein); A0A453N8S0 (Uncharacterized protein); A0A453QPJ6 (Uncharacterized protein); A0A453R113 (Uncharacterized protein); A0A453RSB4 (Uncharacterized protein)
GTP phosphohydrolase activity: A0A453AN82 (Uncharacterized protein); A0A453I686 (Uncharacterized protein); A0A453J2Y0 (Uncharacterized protein); A0A453JC66 (Uncharacterized protein); A0A453N8S0 (Uncharacterized protein); A0A453QPJ6 (Uncharacterized protein); A0A453RSB4 (Uncharacterized protein)
Reverse transcriptase (RNA-dependent DNA polymerase): A0A452Y7D9 (Reverse transcriptase domain-containing protein); A0A452YBD1 (Reverse transcriptase domain-containing protein); A0A452YLV5 (Reverse transcriptase domain-containing protein); A0A452Z168 (Reverse transcriptase domain-containing protein); A0A452ZBP7 (Reverse transcriptase domain-containing protein); A0A452ZHH2 (Reverse transcriptase domain-containing protein); A0A452ZJR7 (Uncharacterized protein); A0A453A1H1 (Reverse transcriptase domain-containing protein); A0A453A7A8 (Reverse transcriptase domain-containing protein); A0A453AYL4 (Reverse transcriptase domain-containing protein); A0A453B0Q1 (Reverse transcriptase domain-containing protein); A0A453B983 (Reverse transcriptase domain-containing protein); A0A453BBV8 (Reverse transcriptase domain-containing protein); A0A453BKL4 (Uncharacterized protein); A0A453BXC0 (Reverse transcriptase domain-containing protein); A0A453C485 (Uncharacterized protein); A0A453CMW0 (Endo/exonuclease/phosphatase domain-containing protein); A0A453CMX8 (Reverse transcriptase domain-containing protein); A0A453D5J8 (Reverse transcriptase domain-containing protein); A0A453DFX7 (Reverse transcriptase domain-containing protein); A0A453DUP4 (Reverse transcriptase domain-containing protein); A0A453DZ54 (Reverse transcriptase domain-containing protein); A0A453E3U0 (Reverse transcriptase domain-containing protein); A0A453ET17 (Reverse transcriptase domain-containing protein); A0A453EYF3 (Uncharacterized protein); A0A453F1I3 (Reverse transcriptase domain-containing protein); A0A453FFD9 (Reverse transcriptase domain-containing protein); A0A453G6J0 (Uncharacterized protein); A0A453GG09 (Reverse transcriptase domain-containing protein); A0A453GJH1 (Reverse transcriptase domain-containing protein); A0A453GN79 (Reverse transcriptase domain-containing protein); A0A453GTK3 (Reverse transcriptase domain-containing protein); A0A453IJZ7 (Uncharacterized protein); A0A453ILZ4 (Reverse transcriptase domain-containing protein); A0A453J4C1 (Reverse transcriptase domain-containing protein); A0A453JMN0 (Reverse transcriptase domain-containing protein); A0A453JV49 (Uncharacterized protein); A0A453K6S6 (Uncharacterized protein); A0A453KWU5 (Reverse transcriptase domain-containing protein); A0A453NB92 (Reverse transcriptase domain-containing protein); A0A453NKF2 (Reverse transcriptase domain-containing protein); A0A453NQ00 (Reverse transcriptase domain-containing protein); A0A453NQS0 (Reverse transcriptase domain-containing protein); A0A453NSG5 (Uncharacterized protein); A0A453NWT4 (Reverse transcriptase domain-containing protein); A0A453P377 (Uncharacterized protein); A0A453PEF8 (Reverse transcriptase domain-containing protein); A0A453PEP8 (Reverse transcriptase domain-containing protein); A0A453PH33 (Reverse transcriptase domain-containing protein); A0A453QJY0 (Reverse transcriptase domain-containing protein); A0A453RLD7 (Reverse transcriptase domain-containing protein); A0A453S6K6 (Reverse transcriptase domain-containing protein); A0A453S7L9 (Reverse transcriptase domain-containing protein); A0A453SB26 (Uncharacterized protein); A0A453SMU9 (Reverse transcriptase domain-containing protein); A0A453T497 (Reverse transcriptase domain-containing protein)
Reverse transcriptase (RNA-dependent DNA polymerase): A0A452Y7D9 (Reverse transcriptase domain-containing protein); A0A452YBD1 (Reverse transcriptase domain-containing protein); A0A452Z168 (Reverse transcriptase domain-containing protein); A0A452ZBP7 (Reverse transcriptase domain-containing protein); A0A452ZHH2 (Reverse transcriptase domain-containing protein); A0A453A1H1 (Reverse transcriptase domain-containing protein); A0A453AYL4 (Reverse transcriptase domain-containing protein); A0A453BBV8 (Reverse transcriptase domain-containing protein); A0A453BKL4 (Uncharacterized protein); A0A453BXC0 (Reverse transcriptase domain-containing protein); A0A453C485 (Uncharacterized protein); A0A453CMW0 (Endo/exonuclease/phosphatase domain-containing protein); A0A453CMX8 (Reverse transcriptase domain-containing protein); A0A453D5J8 (Reverse transcriptase domain-containing protein); A0A453DFX7 (Reverse transcriptase domain-containing protein); A0A453DUP4 (Reverse transcriptase domain-containing protein); A0A453DZ54 (Reverse transcriptase domain-containing protein); A0A453ET17 (Reverse transcriptase domain-containing protein); A0A453F1I3 (Reverse transcriptase domain-containing protein); A0A453ILZ4 (Reverse transcriptase domain-containing protein); A0A453JMN0 (Reverse transcriptase domain-containing protein); A0A453JV49 (Uncharacterized protein); A0A453K6S6 (Uncharacterized protein); A0A453NB92 (Reverse transcriptase domain-containing protein); A0A453NKF2 (Reverse transcriptase domain-containing protein); A0A453NQ00 (Reverse transcriptase domain-containing protein); A0A453NQS0 (Reverse transcriptase domain-containing protein); A0A453NWT4 (Reverse transcriptase domain-containing protein); A0A453PEP8 (Reverse transcriptase domain-containing protein); A0A453PH33 (Reverse transcriptase domain-containing protein); A0A453RLD7 (Reverse transcriptase domain-containing protein); A0A453S6K6 (Reverse transcriptase domain-containing protein); A0A453SMU9 (Reverse transcriptase domain-containing protein)
Reverse transcriptase (RNA-dependent DNA polymerase): A0A452Z168 (Reverse transcriptase domain-containing protein); A0A452ZHH2 (Reverse transcriptase domain-containing protein); A0A453A1H1 (Reverse transcriptase domain-containing protein); A0A453BKL4 (Uncharacterized protein); A0A453C485 (Uncharacterized protein); A0A453CMW0 (Endo/exonuclease/phosphatase domain-containing protein); A0A453D5J8 (Reverse transcriptase domain-containing protein); A0A453DUP4 (Reverse transcriptase domain-containing protein); A0A453DZ54 (Reverse transcriptase domain-containing protein); A0A453F1I3 (Reverse transcriptase domain-containing protein); A0A453ILZ4 (Reverse transcriptase domain-containing protein); A0A453K6S6 (Uncharacterized protein); A0A453NB92 (Reverse transcriptase domain-containing protein); A0A453NKF2 (Reverse transcriptase domain-containing protein); A0A453NQ00 (Reverse transcriptase domain-containing protein); A0A453NQS0 (Reverse transcriptase domain-containing protein); A0A453NWT4 (Reverse transcriptase domain-containing protein); A0A453PEP8 (Reverse transcriptase domain-containing protein); A0A453PH33 (Reverse transcriptase domain-containing protein); A0A453RLD7 (Reverse transcriptase domain-containing protein); A0A453S6K6 (Reverse transcriptase domain-containing protein); A0A453SMU9 (Reverse transcriptase domain-containing protein)
